Entner-Doudoroff pathway in Echinicola vietnamensis DSM 17526

Genome GCF_000325705.1 (Bacteroidota); 1 of 1 orthologous groups present.

- Eda, 2-keto-3-deoxy-6-phosphogluconate aldolase (COG0800; EC 4.1.2.14): ECHVI_RS17660 (WP_015267390.1, 222 aa), ECHVI_RS18330 (WP_041739999.1, 212 aa)
  2-dehydro-3-deoxy-6-phospho-D-gluconate = D-glyceraldehyde 3-phosphate + pyruvate
